A KEGG organism pathway
Organism: Bacillus kandeliae (Prokaryotes > Bacteria > Bacilli > Bacillus)
Derived from the reference map by orthology, which does not show that the pathway is active here.
Only part of this genome's gene assignments is listed here.

## Reactions
  L-Alanine <=> Pyruvate. L-Alanine + NAD+ + H2O <=> Pyruvate + Ammonia + NADH + H+ (R00396, EC 1.4.1.1). Catalysed by alanine dehydrogenase: ald (WDJ61_07515).

The pathway described above: Taurine and hypotaurine metabolism - Bacillus kandeliae
KEGG pathway bkn00430
Class: Metabolism > Metabolism of other amino acids
